# PRKAR2A
Organism: Homo sapiens

Predicted complexes listed under this subunit:
1. AKAP3, PRKAR2A, AKAP4 [CFinder, Compleat]
2. MAP2, PRKAR2A, AKAP5, PRKAR2B, SPA17, PDE4DIP, AKAP14, AKAP9, PALM2AKAP2 [hu.MAP3]